MapMan bin: Carbohydrate metabolism > sucrose metabolism > degradation > sucrose synthase
Species: Oryza sativa ssp. indica
Database: MapMan bin assignment (PLAZA 5.0)
Identifier: 3.1.4.2
Parent bin: Carbohydrate metabolism > sucrose metabolism > degradation

Genes assigned to this bin (6):
- OsR498G0205052100.01
- OsR498G0305915600.01
- OsR498G0306132000.01
- OsR498G0407829000.01
- OsR498G0611772600.01
- OsR498G0714758500.01
